Organism: Streptomyces chartreusis. Proteins placed by automatic annotation (unreviewed entries).

Sub-pathway: UDP from UMP (UMPK route)
Step 1 of 1: UMP kinase (EC 2.7.4.22). Genes: pyrH (HUT05_14255, A0A7H8T4Z8)
  UMP + ATP = UDP + ADP [RHEA:24400]

Sub-pathway: CTP from UDP
Step 2 of 2: CTP synthase (glutamine hydrolyzing) (EC 6.3.4.2). Genes: HUT05_11560 (A0A7H8T399)
  UTP + L-glutamine + ATP + H2O = CTP + L-glutamate + ADP + phosphate + 2 H(+) [RHEA:26426]
Step 2 of 2: CTP synthase (glutamine hydrolyzing) (EC 6.3.4.2). Genes: pyrG (HUT05_37490, A0A7H8TGN8)
  UTP + L-glutamine + ATP + H2O = CTP + L-glutamate + ADP + phosphate + 2 H(+) [RHEA:26426]
  UTP + NH4(+) + ATP = CTP + ADP + phosphate + 2 H(+) [RHEA:16597]
  L-glutamine + H2O = L-glutamate + NH4(+) [RHEA:15889]

Pathway: CTP biosynthesis via de novo pathway (pyrimidine metabolism) in Streptomyces chartreusis.
